One subsystem of 1777.3 (emmamglass/ProbioticsAndWomensHealth), a genome-scale metabolic model of Mycobacterium gastri: 16 reactions and 40 genes.
The model file names no subsystems; reactions are grouped by the subsystem or pathway that their identifiers have in BiGG, VMH, KEGG or MetaCyc, so a group may be only a fragment of its pathway.
The model names genes by KEGG entries, such as bsol:FSW04_24995. These are probably homologs, not this organism's own genes.

1. (R)-S-Lactoylglutathione methylglyoxal-lyase (isomerizing), EC 4.4.1.5
   (R)-S-Lactoylglutathione <=> GSH + 2-Oxopropanal  (cytosol)
   Genes: bsol:FSW04_24995 or nph:NP_3948A or sro:Sros_8805 or scu:SCE1572_01350 or ica:Intca_3191 or btk:BT9727_2965 or haz:A9404_02930 or ssyi:EKG83_32570 or lfi:LFML04_0101

2. Glyoxalase Ii, EC 3.1.2.6
   H2O + (R)-S-Lactoylglutathione <=> D-Lactate + GSH + H+  (cytosol)
   Genes: dfo:Dform_00991 or mhd:Marky_0365 or mkn:MKAN_26200 or capr:EQM14_09580 or nno:NONO_c22870

3. D-Lactate Dehydrogenase, EC 1.1.1.28
   NAD + D-Lactate <=> NADH + Pyruvate + H+  (cytosol)
   Genes: mkn:MKAN_03965

4. NTP:pyruvate O2-phosphotransferase, EC 2.7.1.40
   NTP + Pyruvate <=> NDP + Phosphoenolpyruvate + H+  (cytosol)
   Genes: mkn:MKAN_27955 or mlp:MLM_2537

5. Phosphoenolpyruvate Carboxylase, EC 4.1.1.31
   H2O + CO2 + Phosphoenolpyruvate <=> Phosphate + Oxaloacetate + H+  (cytosol)
   Genes: mkn:MKAN_26985

6. (S)-Malate:(acceptor) oxidoreductase, EC 1.1.5.4
   FAD + L-Malate <=> Oxaloacetate + FADH2  (cytosol)
   Genes: mmae:MMARE11_18090 or acti:UA75_05545

7. 'malic' enzyme, EC 1.1.1.38, 1.1.1.39
   L-Malate + NAD <=> NADH + CO2 + Pyruvate  (cytosol)
   Genes: mkn:MKAN_06855 or pbk:Back11_01160 or mkn:MKAN_04620 or cyi:CBM981_0512

8. Pyruvate:Ubiquinone Oxidoreductase, EC 1.2.5.1
   Ferricytochrome b1 + H2O + Pyruvate <=> Ferrocytochrome b1 + CO2 + Acetate + 2 H+  (cytosol)
   Genes: nah:F5544_32900

9. ATP:acetate adenylyltransferase, EC 6.2.1.1
   ATP + Acetate => Acetyl adenylate + PPi  (cytosol)
   Genes: thb:N186_05780 or mkn:MKAN_12780 or lok:Loa_02491 or mkn:MKAN_04185 or mgi:Mflv_4983

10. Acetyl Adenylate:Coa Acetyltransferase, EC 6.2.1.1
   CoA + Acetyl adenylate <=> AMP + Acetyl-CoA + H+  (cytosol)
   Genes: thb:N186_05780 or mkn:MKAN_12780 or lok:Loa_02491 or mkn:MKAN_04185 or mgi:Mflv_4983

11. Malate Synthase, EC 2.3.3.9, 4.1.3.2
   H2O + Acetyl-CoA + Glyoxalate => CoA + H+ + L-Malate  (cytosol)
   Genes: mkn:MKAN_00400

12. ATP:pyruvate, water phosphotransferase, EC 2.7.9.2
   H2O + ATP + Pyruvate => Phosphate + AMP + Phosphoenolpyruvate + 3 H+  (cytosol)
   Genes: mkn:MKAN_03630 or mjl:Mjls_4026

13. L-Lactate Dehydrogenase (Ferricytochrome), EC 1.1.2.3
   L-Lactate + 2 Cytochrome c3+ <=> Pyruvate + 2 H+ + 2 Cytochrome c2+  (cytosol)
   Genes: mkn:MKAN_00635 or mkn:MKAN_19595

14. Ppdk, EC 2.7.9.1
   ATP + Phosphate + Pyruvate => PPi + AMP + Phosphoenolpyruvate + 2 H+  (cytosol)
   Genes: nsr:NS506_06829 or mkn:MKAN_07825

15. Acylphosphatase, EC 3.6.1.7
   H2O + Acetylphosphate => Phosphate + Acetate + H+  (cytosol)
   Genes: mkn:MKAN_24080 or pecq:AD017_30410

16. (S)-Lactate:oxygen 2-oxidoreductase(decarboxylating), EC 1.13.12.4
   O2 + L-Lactate => H2O + CO2 + Acetate  (cytosol)
   Genes: mkn:MKAN_24315

Genes: bsol:FSW04_24995, nph:NP_3948A, sro:Sros_8805, scu:SCE1572_01350, ica:Intca_3191, btk:BT9727_2965, haz:A9404_02930, ssyi:EKG83_32570, lfi:LFML04_0101, mkn:MKAN_27955, mlp:MLM_2537, dfo:Dform_00991, mhd:Marky_0365, mkn:MKAN_26200, capr:EQM14_09580, nno:NONO_c22870, mkn:MKAN_06855, pbk:Back11_01160, mkn:MKAN_04620, cyi:CBM981_0512, nah:F5544_32900, mkn:MKAN_03630, mjl:Mjls_4026, mkn:MKAN_00635, mkn:MKAN_19595, mkn:MKAN_26985, mkn:MKAN_03965, thb:N186_05780, mkn:MKAN_12780, lok:Loa_02491, mkn:MKAN_04185, mgi:Mflv_4983, nsr:NS506_06829, mkn:MKAN_07825, mmae:MMARE11_18090, acti:UA75_05545, mkn:MKAN_24080, pecq:AD017_30410, mkn:MKAN_00400, mkn:MKAN_24315

Subsystem: Pyruvate metabolism